Organism: Crossiella cryophila. Proteins placed by automatic annotation (unreviewed entries).

Sub-pathway: sn-glycerol 3-phosphate from glycerol
Step 1 of 1: glycerol kinase (EC 2.7.1.30). Genes: glpK (HNR67_001849, A0A7W7C763)
  glycerol + ATP = sn-glycerol 3-phosphate + ADP + H(+) [RHEA:21644]

Pathway: glycerol degradation via glycerol kinase pathway (polyol metabolism) in Crossiella cryophila.
